Organism: Candidatus Nitrosocaldus cavascurensis. Proteins placed by automatic annotation (unreviewed entries).

Member: purine-nucleoside phosphorylase (EC 2.4.2.1). Genes: mtnP (NCAV_0567, A0A2K5AQ43)
  a purine D-ribonucleoside + phosphate = a purine nucleobase + alpha-D-ribose 1-phosphate [RHEA:19805]

Pathway: purine nucleoside salvage (purine metabolism) in Candidatus Nitrosocaldus cavascurensis.
